Clusters of the STRING functional association network
Organism: Panicum hallii var. hallii

Mostly uncharacterized, incl. Protein glutamine dumper, and Protein of unknown function DUF688: GQ55_9G018700, GQ55_9G075000, GQ55_9G238400, GQ55_9G462600, GQ55_8G041200, GQ55_5G109900, GQ55_5G454700, GQ55_4G079100, GQ55_3G125000, GQ55_3G306200, GQ55_3G307900, GQ55_1G067200
Mixed, incl. Protein glutamine dumper, and PADRE domain: GQ55_9G462600, GQ55_8G041200, GQ55_4G079100, GQ55_3G125000, GQ55_3G306200, GQ55_1G067200
Mixed, incl. Protein of unknown function DUF688, and Protein NDR1-like: GQ55_9G018700, GQ55_9G075000, GQ55_9G238400, GQ55_5G109900, GQ55_5G454700, GQ55_3G307900
Mostly uncharacterized, incl. Protein of unknown function DUF1666, and PWWP domain containing protein PWWP2-like: GQ55_9G535500, GQ55_8G024700, GQ55_8G223600, GQ55_7G014800, GQ55_7G021700, GQ55_6G169600, GQ55_5G174600, GQ55_5G199300, GQ55_5G278000, GQ55_5G392600, GQ55_3G088300, GQ55_3G231700, GQ55_2G254600
Mixed, incl. Protein of unknown function DUF1666, and PWWP domain containing protein PWWP2-like: GQ55_9G535500, GQ55_8G024700, GQ55_7G014800, GQ55_5G278000, GQ55_5G392600, GQ55_2G254600
Mostly uncharacterized, incl. Chloroplast relocation, and Rho termination factor, N-terminal: GQ55_9G011500, GQ55_9G091300, GQ55_9G108400, GQ55_9G416000, GQ55_9G504500, GQ55_7G180300, GQ55_7G202700, GQ55_7G306500, GQ55_6G155400, GQ55_5G022500, GQ55_5G088900, GQ55_5G111400, GQ55_5G394700, GQ55_5G490600, GQ55_2G097800, GQ55_2G112400, GQ55_2G279800, GQ55_2G317700, GQ55_1G005900, GQ55_1G046900, GQ55_1G068200, GQ55_1G235000, GQ55_1G374700, GQ55_1G430300
Mostly uncharacterized, incl. Rho termination factor, N-terminal, and Protein FERTILITY RESTORER RF2-like: GQ55_9G011500, GQ55_9G091300, GQ55_9G108400, GQ55_9G504500, GQ55_7G180300, GQ55_7G202700, GQ55_7G306500, GQ55_6G155400, GQ55_5G022500, GQ55_5G088900, GQ55_5G111400, GQ55_5G394700, GQ55_5G490600, GQ55_2G112400, GQ55_2G317700, GQ55_1G068200, GQ55_1G235000, GQ55_1G374700, GQ55_1G430300
Mostly uncharacterized, incl. Rho termination factor, N-terminal, and Protein FERTILITY RESTORER RF2-like: GQ55_9G011500, GQ55_9G108400, GQ55_9G504500, GQ55_7G202700, GQ55_7G306500, GQ55_6G155400, GQ55_5G111400, GQ55_5G394700, GQ55_2G112400, GQ55_1G374700, GQ55_1G430300
Mixed, incl. Protein FERTILITY RESTORER RF2-like, and VQ motif-containing protein 4/11/13/19/31/33: GQ55_9G504500, GQ55_7G202700, GQ55_7G306500, GQ55_6G155400, GQ55_2G112400
Mixed, incl. Abscisic acid homeostasis, and Protein BPS1: GQ55_9G416000, GQ55_2G097800, GQ55_2G279800, GQ55_1G005900, GQ55_1G046900
Mostly uncharacterized, incl. KIP1-like protein, and CRIB domain-containing protein RIC2/4: GQ55_9G136900, GQ55_9G407100, GQ55_9G451500, GQ55_8G152400, GQ55_7G129300, GQ55_7G342800, GQ55_6G105800, GQ55_5G000900, GQ55_3G093100, GQ55_3G149600, GQ55_3G332900, GQ55_2G223800, GQ55_2G312200, GQ55_2G314200, GQ55_2G340600, GQ55_1G392400
Mixed, incl. Uncharacterized protein At4g22758-like, and WEB family: GQ55_9G136900, GQ55_9G407100, GQ55_9G451500, GQ55_7G129300, GQ55_6G105800, GQ55_5G000900, GQ55_3G149600, GQ55_2G223800, GQ55_2G312200, GQ55_2G314200
Regulation of actin dynamics for phagocytic cup formation, and Actin family: GQ55_9G011100, GQ55_9G030300, GQ55_9G101000, GQ55_9G108700, GQ55_9G186900, GQ55_9G230100, GQ55_9G425900, GQ55_9G458800, GQ55_9G508400, GQ55_9G514500, GQ55_9G522000, GQ55_9G545600, GQ55_9G617600, GQ55_9G617500, GQ55_8G180500, GQ55_8G205400, GQ55_7G208500, GQ55_7G240500, GQ55_7G323400, GQ55_7G328800, GQ55_6G022600, GQ55_6G027400, GQ55_6G211300, GQ55_5G005700, GQ55_5G005100, GQ55_5G005000, GQ55_5G005800, GQ55_5G008300, GQ55_5G079600, GQ55_5G150700, GQ55_5G166300, GQ55_5G221400, GQ55_5G237200, GQ55_5G397000, GQ55_5G460700, GQ55_5G510000, GQ55_4G019400, GQ55_4G280900, GQ55_4G336000, GQ55_3G037800, GQ55_3G082500, GQ55_3G088100, GQ55_3G153200, GQ55_3G197500, GQ55_3G253000, GQ55_3G283600, GQ55_2G306400, GQ55_2G469400, GQ55_1G096900, GQ55_1G153000, GQ55_1G280800, GQ55_1G286400, GQ55_1G428300, GQ55_1G437900, GQ55_1G449000, GQ55_1G448900
Mixed, incl. Uncharacterized protein At4g22758-like, and Hydrophobic seed protein domain: GQ55_9G407100, GQ55_7G129300, GQ55_3G149600, GQ55_2G312200, GQ55_2G314200
RHO GTPases Activate WASPs and WAVEs, and SH3 domain binding: GQ55_9G011100, GQ55_9G230100, GQ55_9G508400, GQ55_9G514500, GQ55_9G617600, GQ55_9G617500, GQ55_8G180500, GQ55_8G205400, GQ55_7G208500, GQ55_7G323400, GQ55_7G328800, GQ55_6G022600, GQ55_6G027400, GQ55_5G005700, GQ55_5G005100, GQ55_5G005000, GQ55_5G005800, GQ55_5G150700, GQ55_5G221400, GQ55_5G237200, GQ55_5G397000, GQ55_4G019400, GQ55_4G280900, GQ55_3G153200, GQ55_3G283600, GQ55_2G306400, GQ55_1G096900, GQ55_1G153000, GQ55_1G286400, GQ55_1G437900, GQ55_1G449000, GQ55_1G448900
Mixed, incl. CRIB domain-containing protein RIC2/4, and Protein of unknown function (DUF740): GQ55_8G152400, GQ55_7G342800, GQ55_3G093100, GQ55_3G332900, GQ55_2G340600, GQ55_1G392400
Mostly uncharacterized, incl. Protein BPS1, chloroplastic, and Protein polymerization: GQ55_9G126600, GQ55_9G195300, GQ55_9G441500, GQ55_9G534600, GQ55_9G543600, GQ55_9G594200, GQ55_9G639100, GQ55_8G035000, GQ55_8G032400, GQ55_8G212200, GQ55_7G162400, GQ55_7G289700, GQ55_6G017300, GQ55_6G285000, GQ55_6G284900, GQ55_5G111100, GQ55_5G435200, GQ55_5G435300, GQ55_5G448100, GQ55_5G471600, GQ55_4G048100, GQ55_4G291700, GQ55_4G293300, GQ55_3G079200, GQ55_3G101000, GQ55_3G108600, GQ55_3G180300, GQ55_3G239700, GQ55_3G263800, GQ55_3G447800, GQ55_2G280500, GQ55_2G435600, GQ55_1G334500, GQ55_1G353300, GQ55_1G356200, GQ55_1G361400, GQ55_1G399700
Mostly uncharacterized, incl. Protein BPS1, chloroplastic, and Protein N-terminus binding: GQ55_9G126600, GQ55_9G195300, GQ55_9G534600, GQ55_9G594200, GQ55_8G035000, GQ55_8G032400, GQ55_8G212200, GQ55_7G162400, GQ55_6G017300, GQ55_6G285000, GQ55_6G284900, GQ55_5G435200, GQ55_5G435300, GQ55_5G448100, GQ55_5G471600, GQ55_4G291700, GQ55_4G293300, GQ55_3G079200, GQ55_3G101000, GQ55_3G108600, GQ55_3G180300, GQ55_3G263800, GQ55_3G447800, GQ55_2G280500, GQ55_2G435600, GQ55_1G334500, GQ55_1G353300, GQ55_1G361400, GQ55_1G399700
Mostly uncharacterized, incl. Protein BPS1, chloroplastic, and Protein N-terminus binding: GQ55_9G126600, GQ55_9G534600, GQ55_9G594200, GQ55_8G032400, GQ55_7G162400, GQ55_6G017300, GQ55_6G285000, GQ55_5G435200, GQ55_5G435300, GQ55_5G448100, GQ55_5G471600, GQ55_4G291700, GQ55_4G293300, GQ55_3G079200, GQ55_3G101000, GQ55_3G108600, GQ55_3G180300, GQ55_2G280500, GQ55_2G435600, GQ55_1G334500, GQ55_1G353300, GQ55_1G361400, GQ55_1G399700
Mostly uncharacterized, incl. Protein N-terminus binding, and Dehydrin: GQ55_9G126600, GQ55_9G534600, GQ55_9G594200, GQ55_6G285000, GQ55_5G435200, GQ55_5G435300, GQ55_5G471600, GQ55_4G293300, GQ55_3G079200, GQ55_3G101000, GQ55_2G280500, GQ55_2G435600, GQ55_1G334500, GQ55_1G353300, GQ55_1G399700
Mixed, incl. Dehydrin, and Protein BIG GRAIN 1-like: GQ55_9G126600, GQ55_9G594200, GQ55_6G285000, GQ55_3G079200, GQ55_1G334500, GQ55_1G399700
RHO GTPases Activate WASPs and WAVEs, and SH3 domain binding: GQ55_9G011100, GQ55_9G230100, GQ55_9G508400, GQ55_9G514500, GQ55_9G617600, GQ55_9G617500, GQ55_8G180500, GQ55_8G205400, GQ55_7G208500, GQ55_7G323400, GQ55_7G328800, GQ55_6G022600, GQ55_6G027400, GQ55_5G005700, GQ55_5G150700, GQ55_5G221400, GQ55_5G237200, GQ55_5G397000, GQ55_3G153200, GQ55_2G306400, GQ55_1G096900, GQ55_1G153000, GQ55_1G286400, GQ55_1G437900, GQ55_1G449000, GQ55_1G448900
Mixed, incl. Protein N-terminus binding, and PWWP domain containing protein PWWP2-like: GQ55_9G534600, GQ55_3G101000, GQ55_2G280500, GQ55_2G435600, GQ55_1G353300
Mixed, incl. Uncharacterized protein At3g17950-like, and Wall-associated receptor kinase C-terminal: GQ55_8G032400, GQ55_5G448100, GQ55_4G291700, GQ55_3G108600, GQ55_3G180300
Arp2/3 complex-mediated actin nucleation, and SCAR complex: GQ55_9G011100, GQ55_9G230100, GQ55_9G508400, GQ55_9G514500, GQ55_9G617600, GQ55_8G180500, GQ55_8G205400, GQ55_7G208500, GQ55_7G323400, GQ55_6G022600, GQ55_6G027400, GQ55_5G150700, GQ55_5G221400, GQ55_5G397000, GQ55_2G306400, GQ55_1G096900, GQ55_1G153000, GQ55_1G286400, GQ55_1G437900, GQ55_1G449000
Mixed, incl. DNA-binding domain, and Protein LONGIFOLIA 1/2: GQ55_9G441500, GQ55_9G543600, GQ55_9G639100, GQ55_7G289700, GQ55_5G111100, GQ55_4G048100, GQ55_3G239700, GQ55_1G356200
Mixed, incl. XS zinc finger domain, and WEB family: GQ55_7G265600, GQ55_5G473100, GQ55_5G502400, GQ55_3G116200, GQ55_2G435200
Arp2/3 complex-mediated actin nucleation: GQ55_9G011100, GQ55_9G508400, GQ55_9G514500, GQ55_8G180500, GQ55_8G205400, GQ55_7G208500, GQ55_5G221400, GQ55_5G397000, GQ55_2G306400, GQ55_1G096900, GQ55_1G286400, GQ55_1G437900
Mostly uncharacterized, incl. WEB family, and Myb/SANT-like DNA-binding domain 4: GQ55_9G021300, GQ55_9G033800, GQ55_9G407600, GQ55_9G587900, GQ55_9G646500, GQ55_8G060800, GQ55_8G209500, GQ55_8G211900, GQ55_8G220600, GQ55_7G128900, GQ55_7G231100, GQ55_7G305900, GQ55_6G271000, GQ55_5G042000, GQ55_5G153400, GQ55_5G226900, GQ55_5G262900, GQ55_5G373800, GQ55_5G387800, GQ55_4G108400, GQ55_3G131200, GQ55_3G248100, GQ55_2G159900, GQ55_2G345000, GQ55_2G399600, GQ55_1G301400, GQ55_1G314700, GQ55_1G335200, GQ55_1G374400, GQ55_1G383400
Mostly uncharacterized, incl. Uncharacterized protein At1g65710-like, and FCS-Like Zinc finger 10/11: GQ55_9G407600, GQ55_9G587900, GQ55_8G209500, GQ55_8G211900, GQ55_8G220600, GQ55_7G128900, GQ55_7G231100, GQ55_6G271000, GQ55_5G042000, GQ55_5G153400, GQ55_5G373800, GQ55_4G108400, GQ55_3G131200, GQ55_3G248100, GQ55_1G301400, GQ55_1G314700, GQ55_1G335200, GQ55_1G374400, GQ55_1G383400
Mostly uncharacterized, incl. Uncharacterized protein At1g65710-like, and FCS-Like Zinc finger 10/11: GQ55_8G209500, GQ55_8G220600, GQ55_7G128900, GQ55_5G042000, GQ55_5G153400, GQ55_5G373800, GQ55_4G108400, GQ55_3G131200, GQ55_3G248100, GQ55_1G301400, GQ55_1G314700, GQ55_1G335200, GQ55_1G383400
Mixed, incl. Uncharacterized protein At1g65710-like, and FCS-Like Zinc finger 10/11: GQ55_7G128900, GQ55_3G131200, GQ55_3G248100, GQ55_1G301400, GQ55_1G314700
Mixed, incl. CRIB domain-containing protein RIC2/4, and Interactor of constitutive active ROPs: GQ55_5G042000, GQ55_5G153400, GQ55_5G373800, GQ55_4G108400, GQ55_1G383400
Arp2/3 complex-mediated actin nucleation: GQ55_9G011100, GQ55_8G180500, GQ55_5G221400, GQ55_2G306400, GQ55_1G096900
Mixed, incl. PLD-regulated protein1-like, and Trihelix transcription factor ASIL1/2-like: GQ55_9G587900, GQ55_8G211900, GQ55_7G231100, GQ55_6G271000, GQ55_1G374400
Mixed, incl. Regulation of cellular response to hypoxia, and Protein of unknown function DUF688: GQ55_9G021300, GQ55_9G033800, GQ55_8G060800, GQ55_7G305900, GQ55_5G226900, GQ55_5G262900, GQ55_5G387800, GQ55_2G399600
Mixed, incl. The fantastic four family, and Myeloid leukemia factor: GQ55_8G036400, GQ55_7G204700, GQ55_6G016200, GQ55_6G176900, GQ55_5G509900, GQ55_4G099100, GQ55_4G114000, GQ55_3G032500, GQ55_3G181000, GQ55_2G046100, GQ55_2G109800, GQ55_1G113100
Mixed, incl. The fantastic four family, and Domain of unknown function DUF3741: GQ55_8G036400, GQ55_7G204700, GQ55_4G099100, GQ55_4G114000, GQ55_3G181000, GQ55_2G109800
Uncharacterized protein At1g76660-like, and PADRE domain: GQ55_9G069900, GQ55_9G503700, GQ55_9G575500, GQ55_5G457900, GQ55_3G173300
Mixed, incl. Heavy metal-associated isoprenylated plant protein 16/46, and Single-strand binding protein family: GQ55_9G377600, GQ55_5G019600, GQ55_2G073500, GQ55_2G194400, GQ55_1G068100
